Protoporphyrin-IX biosynthesis in Asanoa ferruginea

Class: Porphyrin-containing compound metabolism. Proteins placed by automatic annotation (unreviewed entries).

Sub-pathway: 5-aminolevulinate from L-glutamyl-tRNA(Glu)
Step 1 of 2: glutamyl-tRNA reductase (EC 1.2.1.70). Genes: hemA (DFJ67_2792, A0A3D9ZIX2)
  (S)-4-amino-5-oxopentanoate + tRNA(Glu) + NADP(+) = L-glutamyl-tRNA(Glu) + NADPH + H(+) [RHEA:12344]
Step 2 of 2: glutamate-1-semialdehyde 2,1-aminomutase (EC 5.4.3.8). Genes: hemL (DFJ67_1778, A0A3D9ZEH5)
  (S)-4-amino-5-oxopentanoate = 5-aminolevulinate [RHEA:14265]

Sub-pathway: coproporphyrinogen-III from 5-aminolevulinate
Step 1 of 4: porphobilinogen synthase (EC 4.2.1.24). Genes: DFJ67_2795 (A0A3D9ZJZ3)
  2 5-aminolevulinate = porphobilinogen + 2 H2O + H(+) [RHEA:24064]
Step 4 of 4: uroporphyrinogen decarboxylase (EC 4.1.1.37). Genes: hemE (DFJ67_4075, A0A3D9ZKZ1)
  uroporphyrinogen III + 4 H(+) = coproporphyrinogen III + 4 CO2 [RHEA:19865]
